Fatty acid biosynthesis in Chitinophaga varians

Class: Lipid metabolism. Proteins placed by automatic annotation (unreviewed entries).

Member: beta-ketoacyl-[acyl-carrier-protein] synthase III (EC 2.3.1.180). Genes: fabH (HGH92_06980, A0A847RQP7)
  malonyl-[ACP] + acetyl-CoA + H(+) = 3-oxobutanoyl-[ACP] + CO2 + CoA [RHEA:12080]
Member: 3-oxoacyl-[acyl-carrier-protein] reductase (EC 1.1.1.100). Genes: fabG (HGH92_12225, A0A847RTB2)
  a (3R)-hydroxyacyl-[ACP] + NADP(+) = a 3-oxoacyl-[ACP] + NADPH + H(+) [RHEA:17397]
Member: beta-ketoacyl-[acyl-carrier-protein] synthase I (EC 2.3.1.41); beta-ketoacyl-[acyl-carrier-protein] synthase II (EC 2.3.1.179). Genes: fabF (HGH92_03225, A0A847RQZ0), fabF (HGH92_08725, A0A847RU22), fabF (HGH92_09385, A0A847RUD2)
  a fatty acyl-[ACP] + malonyl-[ACP] + H(+) = a 3-oxoacyl-[ACP] + holo-[ACP] + CO2 [RHEA:22836]
  (9Z)-hexadecenoyl-[ACP] + malonyl-[ACP] + H(+) = 3-oxo-(11Z)-octadecenoyl-[ACP] + holo-[ACP] + CO2 [RHEA:55040]
Other members. Genes: acpP (HGH92_09390, A0A847RN55), accB (HGH92_15950, A0A847RYS1), acpP (HGH92_17020, A0A847S3A6)
